Styrene degradation - Streptomyces longhuiensis
KEGG pathway slon00643
Organism: Streptomyces longhuiensis (Prokaryotes > Bacteria > Actinomycetota > Streptomyces)
Projected from a reference pathway through KEGG orthologs, so not all of it need apply to this organism.
Class: Metabolism > Xenobiotics biodegradation and metabolism

Reactions
* Homogentisate => 4-Maleylacetoacetate. Homogentisate + Oxygen <=> 4-Maleylacetoacetate (R02519, EC 1.13.11.5). Catalysed by homogentisate 1,2-dioxygenase: hmgA (LGI35_12040).
* 4-Fumarylacetoacetate => Fumarate + Acetoacetate. Acetoacetate + Fumarate <=> 4-Fumarylacetoacetate + H2O (R01364, EC 3.7.1.2). Catalysed by fumarylacetoacetase: fahA (LGI35_25940).
* Acrylonitrile => Acrylamide. Acrylamide <=> Acrylonitrile + H2O (R05379, EC 4.2.1.84). Catalysed by nitrile hydratase subunit alpha: nthA (LGI35_18970).
* Acrylamide => Acrylic acid. Acrylic acid + Ammonia <=> Acrylamide + H2O (R05551, EC 3.5.1.4). Catalysed by amidase: LGI35_04010, LGI35_28175, LGI35_33600, LGI35_37980, LGI35_38785.
* Phenylacetonitrile => 2-Phenylacetamide. Phenylacetonitrile + H2O <=> 2-Phenylacetamide (R07854, EC 4.2.1.84). Catalysed by nitrile hydratase subunit alpha: nthA.
* 2-Phenylacetamide => Phenylacetic acid. 2-Phenylacetamide + H2O <=> Phenylacetic acid + Ammonia (R02540, EC 3.5.1.4). Catalysed by amidase: LGI35_04010, LGI35_28175, LGI35_33600, LGI35_37980, LGI35_38785.
